D-alanine biosynthesis in Chryseobacterium populi

Class: Amino-acid biosynthesis. Proteins placed by automatic annotation (unreviewed entries).

Sub-pathway: D-alanine from L-alanine
Step 1 of 1: alanine racemase (EC 5.1.1.1). Genes: PMI13_00626 (J3CNA8)
  L-alanine = D-alanine [RHEA:20249]
